Glycerophospholipid metabolism in Kitasatospora setae KM 6054
Subsystem of EMBL GEMs Kitasatospora setae KM 6054, a genome-scale metabolic model of Kitasatospora setae KM 6054. It holds 109 reactions and 17 genes.
The model file names no subsystems; reactions are grouped by the subsystem or pathway that their identifiers have in BiGG, VMH, KEGG or MetaCyc, so a group may be only a fragment of its pathway.

1. 2-acyl-glycerophospho-ethanolamine acyltransferase (n-C12:0)
   2-Acyl-sn-glycero-3-phosphoethanolamine (n-C12:0) + ATP + Dodecanoate (n-C12:0) -> AMP + Phosphatidylethanolamine (didodecanoyl, n-C12:0) + Diphosphate  (cytosol)
   Genes: WP_014134692.1 or WP_014137085.1

2. 2-acyl-glycerophospho-ethanolamine acyltransferase (n-C14:0)
   2-Acyl-sn-glycero-3-phosphoethanolamine (n-C14:0) + ATP + Tetradecanoate (n-C14:0) -> AMP + Phosphatidylethanolamine (ditetradecanoyl, n-C14:0) + Diphosphate  (cytosol)
   Genes: WP_014134692.1 or WP_014137085.1

3. 2-acyl-glycerophospho-ethanolamine acyltransferase (n-C14:1)
   2-Acyl-sn-glycero-3-phosphoethanolamine (n-C14:1) + ATP + Tetradecenoate (n-C14:1) -> AMP + Phosphatidylethanolamine (ditetradec-7-enoyl, n-C14:1) + Diphosphate  (cytosol)
   Genes: WP_014134692.1 or WP_014137085.1

4. 2-acyl-glycerophospho-ethanolamine acyltransferase (n-C16:1)
   2-Acyl-sn-glycero-3-phosphoethanolamine (n-C16:1) + ATP + Hexadecenoate (n-C16:1) -> AMP + Phosphatidylethanolamine (dihexadec-9enoyl, n-C16:1) + Diphosphate  (cytosol)
   Genes: WP_014134692.1 or WP_014137085.1

5. 2-acyl-glycerophospho-ethanolamine acyltransferase (n-C18:0), EC 2.3.1.40
   2-Acyl-sn-glycero-3-phosphoethanolamine (n-C18:0) + ATP + Octadecanoate (n-C18:0) -> AMP + Phosphatidylethanolamine (dioctadecanoyl, n-C18:0) + Diphosphate  (cytosol)
   Genes: WP_014134692.1 or WP_014137085.1

6. 2-acyl-glycerophospho-ethanolamine acyltransferase (n-C18:1)
   2-Acyl-sn-glycero-3-phosphoethanolamine (n-C18:1) + ATP + Octadecenoate (n-C18:1) -> AMP + Phosphatidylethanolamine (dioctadec-11-enoyl, n-C18:1) + Diphosphate  (cytosol)
   Genes: WP_014134692.1 or WP_014137085.1

7. 2-acyl-glycerophospho-glycerol acyltransferase (n-C12:0)
   2-Acyl-sn-glycero-3-phosphoglycerol (n-C12:0) + ATP + Dodecanoate (n-C12:0) -> AMP + Phosphatidylglycerol (didodecanoyl, n-C12:0) + Diphosphate  (cytosol)
   Genes: WP_014134692.1 or WP_014137085.1

8. 2-acyl-glycerophospho-glycerol acyltransferase (n-C14:0)
   2-Acyl-sn-glycero-3-phosphoglycerol (n-C14:0) + ATP + Tetradecanoate (n-C14:0) -> AMP + Phosphatidylglycerol (ditetradecanoyl, n-C14:0) + Diphosphate  (cytosol)
   Genes: WP_014134692.1 or WP_014137085.1

9. 2-acyl-glycerophospho-glycerol acyltransferase (n-C14:1)
   2-Acyl-sn-glycero-3-phosphoglycerol (n-C14:1) + ATP + Tetradecenoate (n-C14:1) -> AMP + Phosphatidylglycerol (ditetradec-7-enoyl, n-C14:1) + Diphosphate  (cytosol)
   Genes: WP_014134692.1 or WP_014137085.1

10. 2-acyl-glycerophospho-glycerol acyltransferase (n-C16:1)
   2-Acyl-sn-glycero-3-phosphoglycerol (n-C16:1) + ATP + Hexadecenoate (n-C16:1) -> AMP + Phosphatidylglycerol (dihexadec-9-enoyl, n-C16:1) + Diphosphate  (cytosol)
   Genes: WP_014134692.1 or WP_014137085.1

11. 2-acyl-glycerophospho-glycerol acyltransferase (n-C18:0)
   2-Acyl-sn-glycero-3-phosphoglycerol (n-C18:0) + ATP + Octadecanoate (n-C18:0) -> AMP + Phosphatidylglycerol (dioctadecanoyl, n-C18:0) + Diphosphate  (cytosol)
   Genes: WP_014134692.1 or WP_014137085.1

12. 2-acyl-glycerophospho-glycerol acyltransferase (n-C18:1)
   2-Acyl-sn-glycero-3-phosphoglycerol (n-C18:1) + ATP + Octadecenoate (n-C18:1) -> AMP + Phosphatidylglycerol (dioctadec-11-enoyl, n-C18:1) + Diphosphate  (cytosol)
   Genes: WP_014134692.1 or WP_014137085.1

13. Diacylglycerol kinase (n-C12:0)
   1,2-Diacyl-sn-glycerol (didodecanoyl, n-C12:0) + ATP -> ADP + H+ + 1,2-didodecanoyl-sn-glycerol 3-phosphate  (cytosol)
   Genes: WP_014133688.1

14. CDP-diacylglycerol synthetase (n-C12:0), EC 2.7.7.41
   CTP + H+ + 1,2-didodecanoyl-sn-glycerol 3-phosphate -> CDP-1,2-didodecanoylglycerol + Diphosphate  (cytosol)
   Genes: WP_014138383.1

15. Phosphatidylglycerol synthase (n-C12:0), EC 2.7.8.5
   CDP-1,2-didodecanoylglycerol + Glycerol 3-phosphate -> CMP + H+ + Phosphatidylglycerophosphate (didodecanoyl, n-C12:0)  (cytosol)

16. Diacylglycerol kinase (n-C14:0)
   1,2-Diacyl-sn-glycerol (ditetradecanoyl, n-C14:0) + ATP -> ADP + H+ + 1,2-ditetradecanoyl-sn-glycerol 3-phosphate  (cytosol)
   Genes: WP_014133688.1

17. CDP-diacylglycerol synthetase (n-C14:0), EC 2.7.7.41
   CTP + H+ + 1,2-ditetradecanoyl-sn-glycerol 3-phosphate -> CDP-1,2-ditetradecanoylglycerol + Diphosphate  (cytosol)
   Genes: WP_014138383.1

18. Phosphatidylglycerol synthase (n-C14:0)
   CDP-1,2-ditetradecanoylglycerol + Glycerol 3-phosphate -> CMP + H+ + Phosphatidylglycerophosphate (ditetradecanoyl, n-C14:0)  (cytosol)

19. Diacylglycerol kinase (n-C14:1)
   1,2-Diacyl-sn-glycerol (ditetradec-7-enoyl, n-C14:1) + ATP -> ADP + H+ + 1,2-ditetradec-7-enoyl-sn-glycerol 3-phosphate  (cytosol)
   Genes: WP_014133688.1

20. CDP-diacylglycerol synthetase (n-C14:1), EC 2.7.7.41
   CTP + H+ + 1,2-ditetradec-7-enoyl-sn-glycerol 3-phosphate -> CDP-1,2-ditetradec-7-enoylglycerol + Diphosphate  (cytosol)

21. Phosphatidylglycerol synthase (n-C14:1)
   CDP-1,2-ditetradec-7-enoylglycerol + Glycerol 3-phosphate -> CMP + H+ + Phosphatidylglycerophosphate (ditetradec-7-enoyl, n-C14:1)  (cytosol)

22. Diacylglycerol kinase (n-C16:1)
   1,2-Diacyl-sn-glycerol (dihexadec-9-enoyl, n-C16:1) + ATP -> ADP + H+ + 1,2-dihexadec-9-enoyl-sn-glycerol 3-phosphate  (cytosol)
   Genes: WP_014133688.1

23. CDP-diacylglycerol synthetase (n-C16:1), EC 2.7.7.41
   CTP + H+ + 1,2-dihexadec-9-enoyl-sn-glycerol 3-phosphate -> CDP-1,2-dihexadec-9-enoylglycerol + Diphosphate  (cytosol)
   Genes: WP_014138383.1

24. Phosphatidylglycerol synthase (n-C16:1), EC 2.7.8.5
   CDP-1,2-dihexadec-9-enoylglycerol + Glycerol 3-phosphate -> CMP + H+ + Phosphatidylglycerophosphate (dihexadec-9-enoyl, n-C16:1)  (cytosol)

25. Diacylglycerol kinase (n-C18:0)
   1,2-Diacyl-sn-glycerol (dioctadecanoyl, n-C18:0) + ATP -> ADP + H+ + 1,2-dioctadecanoyl-sn-glycerol 3-phosphate  (cytosol)
   Genes: WP_014133688.1

26. CDP-diacylglycerol synthetase (n-C18:0), EC 2.7.7.41
   CTP + H+ + 1,2-dioctadecanoyl-sn-glycerol 3-phosphate -> CDP-1,2-dioctadecanoylglycerol + Diphosphate  (cytosol)
   Genes: WP_014138383.1

27. Phosphatidylglycerol synthase (n-C18:0), EC 2.7.8.5
   CDP-1,2-dioctadecanoylglycerol + Glycerol 3-phosphate -> CMP + H+ + Phosphatidylglycerophosphate (dioctadecanoyl, n-C18:0)  (cytosol)

28. Diacylglycerol kinase (n-C18:1)
   1,2-Diacyl-sn-glycerol (dioctadec-11-enoyl, n-C18:1) + ATP -> ADP + H+ + 1,2-dioctadec-11-enoyl-sn-glycerol 3-phosphate  (cytosol)
   Genes: WP_014133688.1

29. CDP-diacylglycerol synthetase (n-C18:1), EC 2.7.7.41
   CTP + H+ + 1,2-dioctadec-11-enoyl-sn-glycerol 3-phosphate -> CDP-1,2-dioctadec-11-enoylglycerol + Diphosphate  (cytosol)
   Genes: WP_014138383.1

30. Phosphatidylglycerol synthase (n-C18:1), EC 2.7.8.5
   CDP-1,2-dioctadec-11-enoylglycerol + Glycerol 3-phosphate -> CMP + H+ + Phosphatidylglycerophosphate (dioctadec-11-enoyl, n-C18:1)  (cytosol)

31. Lysophospholipase L2 (2-acylglycerophosphoglycerol, n-C16:0)
   2-Acyl-sn-glycero-3-phosphoglycerol (n-C16:0) + H2O -> Glycerophosphoglycerol + H+ + Hexadecanoate (n-C16:0)  (cytosol)

32. Glycerophosphodiester phosphodiesterase (Glycerophosphoglycerol), EC 3.1.4.46
   Glycerophosphoglycerol + H2O -> Glycerol + Glycerol 3-phosphate + H+  (cytosol)
   Genes: WP_033258337.1

33. Glycerol-3-phosphate acyltransferase (C12:0), EC 2.3.1.15
   Dodecanoyl-ACP (n-C12:0ACP) + Glycerol 3-phosphate -> 1-dodecanoyl-sn-glycerol 3-phosphate + Acyl carrier protein  (cytosol)

34. 1-tetradecanoyl-sn-glycerol 3-phosphate O-acyltransferase (n-C12:0), EC 2.3.1.51
   1-dodecanoyl-sn-glycerol 3-phosphate + Dodecanoyl-ACP (n-C12:0ACP) -> Acyl carrier protein + 1,2-didodecanoyl-sn-glycerol 3-phosphate  (cytosol)
   Genes: WP_014139906.1

35. Glycerol-3-phosphate acyltransferase (C14:0), EC 2.3.1.15
   Glycerol 3-phosphate + Myristoyl-ACP (n-C14:0ACP) -> 1-tetradecanoyl-sn-glycerol 3-phosphate + Acyl carrier protein  (cytosol)

36. 1-tetradecanoyl-sn-glycerol 3-phosphate O-acyltransferase (n-C14:0), EC 2.3.1.51
   1-tetradecanoyl-sn-glycerol 3-phosphate + Myristoyl-ACP (n-C14:0ACP) -> Acyl carrier protein + 1,2-ditetradecanoyl-sn-glycerol 3-phosphate  (cytosol)
   Genes: WP_014139906.1

37. Glycerol-3-phosphate acyltransferase (C14:1), EC 2.3.1.15
   Glycerol 3-phosphate + Cis-tetradec-7-enoyl-[acyl-carrier protein] (n-C14:1) -> 1-tetradec-7-enoyl-sn-glycerol 3-phosphate + Acyl carrier protein  (cytosol)

38. 1-tetradec-7-enoyl-sn-glycerol 3-phosphate O-acyltransferase (n-C14:1), EC 2.3.1.51
   1-tetradec-7-enoyl-sn-glycerol 3-phosphate + Cis-tetradec-7-enoyl-[acyl-carrier protein] (n-C14:1) -> Acyl carrier protein + 1,2-ditetradec-7-enoyl-sn-glycerol 3-phosphate  (cytosol)
   Genes: WP_014139906.1

39. Glycerol-3-phosphate acyltransferase (C16:0), EC 2.3.1.15
   Glycerol 3-phosphate + Palmitoyl-ACP (n-C16:0ACP) -> 1-hexadecanoyl-sn-glycerol 3-phosphate + Acyl carrier protein  (cytosol)

40. 1-hexadecanoyl-sn-glycerol 3-phosphate O-acyltransferase (n-C16:0), EC 2.3.1.51
   1-hexadecanoyl-sn-glycerol 3-phosphate + Palmitoyl-ACP (n-C16:0ACP) -> Acyl carrier protein + 1,2-dihexadecanoyl-sn-glycerol 3-phosphate  (cytosol)
   Genes: WP_014135302.1 or WP_014139906.1

41. CDP-diacylglycerol synthetase (n-C16:0), EC 2.7.7.41
   CTP + H+ + 1,2-dihexadecanoyl-sn-glycerol 3-phosphate -> CDP-1,2-dihexadecanoylglycerol + Diphosphate  (cytosol)
   Genes: WP_014138334.1 or WP_014138383.1

42. CDPPT160
   CDP-1,2-dihexadecanoylglycerol + Myo-Inositol -> CMP + H+ + Phosphatidyl 1D myo inositol  (cytosol)
   Genes: WP_014134599.1

43. Phosphatidylglycerol synthase (n-C16:0), EC 2.7.8.5
   CDP-1,2-dihexadecanoylglycerol + Glycerol 3-phosphate -> CMP + H+ + Phosphatidylglycerophosphate (dihexadecanoyl, n-C16:0)  (cytosol)
   Genes: WP_014134684.1 or WP_014138420.1

44. Phosphatidate phosphatase (n-C16:0), EC 3.1.3.4
   H2O + 1,2-dihexadecanoyl-sn-glycerol 3-phosphate -> 1,2-Diacyl-sn-glycerol (dihexadecanoyl, n-C16:0) + Phosphate  (cytosol)
   Genes: WP_014135895.1

45. Diacylglycerol kinase (n-C16:0), EC 2.7.1.107
   1,2-Diacyl-sn-glycerol (dihexadecanoyl, n-C16:0) + ATP -> ADP + H+ + 1,2-dihexadecanoyl-sn-glycerol 3-phosphate  (cytosol)
   Genes: WP_014133688.1 or WP_014134543.1

46. Glycerol-3-phosphate acyltransferase (C16:1), EC 2.3.1.15
   Glycerol 3-phosphate + Cis-hexadec-9-enoyl-[acyl-carrier protein] (n-C16:1) -> 1-hexadec-9-enoyl-sn-glycerol 3-phosphate + Acyl carrier protein  (cytosol)

47. 1-hexadec-7-enoyl-sn-glycerol 3-phosphate O-acyltransferase (n-C16:1), EC 2.3.1.51
   1-hexadec-9-enoyl-sn-glycerol 3-phosphate + Cis-hexadec-9-enoyl-[acyl-carrier protein] (n-C16:1) -> Acyl carrier protein + 1,2-dihexadec-9-enoyl-sn-glycerol 3-phosphate  (cytosol)
   Genes: WP_014139906.1

48. Glycerol-3-phosphate acyltransferase (C18:0), EC 2.3.1.15
   Glycerol 3-phosphate + Octadecanoyl-ACP (n-C18:0ACP) -> 1-octadecanoyl-sn-glycerol 3-phosphate + Acyl carrier protein  (cytosol)

49. 1-octadecanoyl-sn-glycerol 3-phosphate O-acyltransferase (n-C18:0), EC 2.3.1.51
   1-octadecanoyl-sn-glycerol 3-phosphate + Octadecanoyl-ACP (n-C18:0ACP) -> Acyl carrier protein + 1,2-dioctadecanoyl-sn-glycerol 3-phosphate  (cytosol)
   Genes: WP_014139906.1

50. Glycerol-3-phosphate acyltransferase (C18:1), EC 2.3.1.15
   Glycerol 3-phosphate + Cis-octadec-11-enoyl-[acyl-carrier protein] (n-C18:1) -> 1-octadec-11-enoyl-sn-glycerol 3-phosphate + Acyl carrier protein  (cytosol)

51. 1-octadec-7-enoyl-sn-glycerol 3-phosphate O-acyltransferase (n-C18:1), EC 2.3.1.51
   1-octadec-11-enoyl-sn-glycerol 3-phosphate + Cis-octadec-11-enoyl-[acyl-carrier protein] (n-C18:1) -> Acyl carrier protein + 1,2-dioctadec-11-enoyl-sn-glycerol 3-phosphate  (cytosol)
   Genes: WP_014139906.1

52. Glycerol-3-phosphate dehydrogenase (NAD), EC 1.1.1.94
   Glycerol 3-phosphate + Nicotinamide adenine dinucleotide <-> Dihydroxyacetone phosphate + H+ + Nicotinamide adenine dinucleotide - reduced  (cytosol)
   Genes: WP_014134712.1 or WP_014137405.1 or WP_014138226.1

53. 2-acyl-glycerophospho-ethanolamine acyltransferase (n-C16:0), EC 2.3.1.40
   2-Acyl-sn-glycero-3-phosphoethanolamine (n-C16:0) + ATP + Hexadecanoate (n-C16:0) -> AMP + Phosphatidylethanolamine (dihexadecanoyl, n-C16:0) + Diphosphate  (cytosol)
   Genes: WP_014134692.1 or WP_014137085.1

54. 2-acyl-glycerophospho-glycerol acyltransferase (n-C16:0)
   2-Acyl-sn-glycero-3-phosphoglycerol (n-C16:0) + ATP + Hexadecanoate (n-C16:0) -> AMP + Phosphatidylglycerol (dihexadecanoyl, n-C16:0) + Diphosphate  (cytosol)
   Genes: WP_014134692.1 or WP_014137085.1

55. Phosphatidylglycerol phosphate phosphatase (periplasm, n-C14:0), EC 3.1.3.27
   H2O + Phosphatidylglycerophosphate (didodecanoyl, n-C12:0) -> Phosphatidylglycerol (didodecanoyl, n-C12:0) + Phosphate  (periplasm)

56. Cardiolipin synthase (periplasmic, n-C12:0)
   2 Phosphatidylglycerol (didodecanoyl, n-C12:0) <-> Cardiolipin (tetradodecanoyl, n-C12:0) + Glycerol  (periplasm)
   Genes: WP_014133689.1

57. Cardiolipin hydrolase (periplasm, n-C12:0)
   Cardiolipin (tetradodecanoyl, n-C12:0) + H2O -> H+ + 1,2-didodecanoyl-sn-glycerol 3-phosphate + Phosphatidylglycerol (didodecanoyl, n-C12:0)  (periplasm)

58. Phosphatidate phosphatase (periplasmic, n-C12:0)
   H2O + 1,2-didodecanoyl-sn-glycerol 3-phosphate -> 1,2-Diacyl-sn-glycerol (didodecanoyl, n-C12:0) + Phosphate  (periplasm)

59. Phospholipase A2 (phosphatidate, n-C12:0) (periplasm), EC 3.1.1.4
   H2O + 1,2-didodecanoyl-sn-glycerol 3-phosphate -> 1-dodecanoyl-sn-glycerol 3-phosphate + Dodecanoate (n-C12:0) + H+  (periplasm)

60. Lysophospholipase L1 (2-acylglycerophosphotidate, n-C12:0) (periplasm), EC 3.1.1.5
   1-dodecanoyl-sn-glycerol 3-phosphate + H2O -> Dodecanoate (n-C12:0) + Glycerol 3-phosphate + H+  (periplasm)

61. Phospholipase A1 (phosphatidylglycerol, n-C12:0) (periplasm)
   H2O + Phosphatidylglycerol (didodecanoyl, n-C12:0) -> 2-Acyl-sn-glycero-3-phosphoglycerol (n-C12:0) + Dodecanoate (n-C12:0) + H+  (periplasm)

62. Cardiolipin synthase (periplasmic, n-C14:0)
   2 Phosphatidylglycerol (ditetradecanoyl, n-C14:0) <-> Cardiolipin (tetratetradecanoyl, n-C14:0) + Glycerol  (periplasm)
   Genes: WP_014133689.1

63. Cardiolipin hydrolase (periplasm, n-C14:0)
   Cardiolipin (tetratetradecanoyl, n-C14:0) + H2O -> H+ + 1,2-ditetradecanoyl-sn-glycerol 3-phosphate + Phosphatidylglycerol (ditetradecanoyl, n-C14:0)  (periplasm)

64. Phosphatidate phosphatase (periplasmic, n-C14:0)
   H2O + 1,2-ditetradecanoyl-sn-glycerol 3-phosphate -> 1,2-Diacyl-sn-glycerol (ditetradecanoyl, n-C14:0) + Phosphate  (periplasm)

65. Phospholipase A2 (phosphatidate, n-C14:0) (periplasm), EC 3.1.1.4
   H2O + 1,2-ditetradecanoyl-sn-glycerol 3-phosphate -> 1-tetradecanoyl-sn-glycerol 3-phosphate + H+ + Tetradecanoate (n-C14:0)  (periplasm)

66. Lysophospholipase L1 (2-acylglycerophosphotidate, n-C14:0) (periplasm), EC 3.1.1.5
   1-tetradecanoyl-sn-glycerol 3-phosphate + H2O -> Glycerol 3-phosphate + H+ + Tetradecanoate (n-C14:0)  (periplasm)

67. Phospholipase A1 (phosphatidylglycerol, n-C14:0) (periplasm)
   H2O + Phosphatidylglycerol (ditetradecanoyl, n-C14:0) -> 2-Acyl-sn-glycero-3-phosphoglycerol (n-C14:0) + H+ + Tetradecanoate (n-C14:0)  (periplasm)

68. Cardiolipin synthase (periplasmic, n-C14:1)
   2 Phosphatidylglycerol (ditetradec-7-enoyl, n-C14:1) <-> Cardiolipin (tetratetradec-7-enoyl, n-C14:1) + Glycerol  (periplasm)
   Genes: WP_014133689.1

69. Cardiolipin hydrolase (periplasm, n-C14:1)
   Cardiolipin (tetratetradec-7-enoyl, n-C14:1) + H2O -> H+ + 1,2-ditetradec-7-enoyl-sn-glycerol 3-phosphate + Phosphatidylglycerol (ditetradec-7-enoyl, n-C14:1)  (periplasm)

70. Phosphatidate phosphatase (periplasmic, n-C14:1)
   H2O + 1,2-ditetradec-7-enoyl-sn-glycerol 3-phosphate -> 1,2-Diacyl-sn-glycerol (ditetradec-7-enoyl, n-C14:1) + Phosphate  (periplasm)

71. Phospholipase A2 (phosphatidate, n-C14:1) (periplasm), EC 3.1.1.4
   H2O + 1,2-ditetradec-7-enoyl-sn-glycerol 3-phosphate -> 1-tetradec-7-enoyl-sn-glycerol 3-phosphate + H+ + Tetradecenoate (n-C14:1)  (periplasm)

72. Lysophospholipase L1 (2-acylglycerophosphotidate, n-C14:1) (periplasm), EC 3.1.1.5
   1-tetradec-7-enoyl-sn-glycerol 3-phosphate + H2O -> Glycerol 3-phosphate + H+ + Tetradecenoate (n-C14:1)  (periplasm)

73. Phospholipase A1 (phosphatidylglycerol, n-C14:1) (periplasm)
   H2O + Phosphatidylglycerol (ditetradec-7-enoyl, n-C14:1) -> 2-Acyl-sn-glycero-3-phosphoglycerol (n-C14:1) + H+ + Tetradecenoate (n-C14:1)  (periplasm)

74. Cardiolipin synthase (periplasmic, n-C16:0)
   2 Phosphatidylglycerol (dihexadecanoyl, n-C16:0) <-> Cardiolipin (tetrahexadecanoyl, n-C16:0) + Glycerol  (periplasm)
   Genes: WP_014133689.1

75. Cardiolipin hydrolase (periplasm, n-C16:0)
   Cardiolipin (tetrahexadecanoyl, n-C16:0) + H2O -> H+ + 1,2-dihexadecanoyl-sn-glycerol 3-phosphate + Phosphatidylglycerol (dihexadecanoyl, n-C16:0)  (periplasm)

76. Phospholipase A2 (phosphatidate, n-C16:0) (periplasm), EC 3.1.1.4
   H2O + 1,2-dihexadecanoyl-sn-glycerol 3-phosphate -> 1-hexadecanoyl-sn-glycerol 3-phosphate + H+ + Hexadecanoate (n-C16:0)  (periplasm)

77. Lysophospholipase L1 (2-acylglycerophosphotidate, n-C16:0) (periplasm), EC 3.1.1.5
   1-hexadecanoyl-sn-glycerol 3-phosphate + H2O -> Glycerol 3-phosphate + H+ + Hexadecanoate (n-C16:0)  (periplasm)

78. Phospholipase A1 (phosphatidylglycerol, n-C16:0) (periplasm)
   H2O + Phosphatidylglycerol (dihexadecanoyl, n-C16:0) -> 2-Acyl-sn-glycero-3-phosphoglycerol (n-C16:0) + H+ + Hexadecanoate (n-C16:0)  (periplasm)

79. Cardiolipin synthase (periplasmic, n-C16:1)
   2 Phosphatidylglycerol (dihexadec-9-enoyl, n-C16:1) <-> Cardiolipin (tetrahexadec-9-enoyl, n-C16:1) + Glycerol  (periplasm)
   Genes: WP_014133689.1

80. Cardiolipin hydrolase (periplasm, n-C16:1)
   Cardiolipin (tetrahexadec-9-enoyl, n-C16:1) + H2O -> H+ + 1,2-dihexadec-9-enoyl-sn-glycerol 3-phosphate + Phosphatidylglycerol (dihexadec-9-enoyl, n-C16:1)  (periplasm)

81. Phosphatidate phosphatase (periplasmic, n-C16:1)
   H2O + 1,2-dihexadec-9-enoyl-sn-glycerol 3-phosphate -> 1,2-Diacyl-sn-glycerol (dihexadec-9-enoyl, n-C16:1) + Phosphate  (periplasm)

82. Phospholipase A2 (phosphatidate, n-C16:1) (periplasm)
   H2O + 1,2-dihexadec-9-enoyl-sn-glycerol 3-phosphate -> 1-hexadec-9-enoyl-sn-glycerol 3-phosphate + H+ + Hexadecenoate (n-C16:1)  (periplasm)

83. Lysophospholipase L1 (2-acylglycerophosphotidate, n-C16:1) (periplasm)
   1-hexadec-9-enoyl-sn-glycerol 3-phosphate + H2O -> Glycerol 3-phosphate + H+ + Hexadecenoate (n-C16:1)  (periplasm)

84. Phospholipase A1 (phosphatidylglycerol, n-C16:1) (periplasm)
   H2O + Phosphatidylglycerol (dihexadec-9-enoyl, n-C16:1) -> 2-Acyl-sn-glycero-3-phosphoglycerol (n-C16:1) + H+ + Hexadecenoate (n-C16:1)  (periplasm)

85. Cardiolipin synthase (periplasmic, n-C18:0)
   2 Phosphatidylglycerol (dioctadecanoyl, n-C18:0) <-> Cardiolipin (tetraoctadecanoyl, n-C18:0) + Glycerol  (periplasm)
   Genes: WP_014133689.1

86. Cardiolipin hydrolase (periplasm, n-C18:0)
   Cardiolipin (tetraoctadecanoyl, n-C18:0) + H2O -> H+ + 1,2-dioctadecanoyl-sn-glycerol 3-phosphate + Phosphatidylglycerol (dioctadecanoyl, n-C18:0)  (periplasm)

87. Phosphatidate phosphatase (periplasmic, n-C18:0)
   H2O + 1,2-dioctadecanoyl-sn-glycerol 3-phosphate -> 1,2-Diacyl-sn-glycerol (dioctadecanoyl, n-C18:0) + Phosphate  (periplasm)

88. Phospholipase A2 (phosphatidate, n-C18:0) (periplasm), EC 3.1.1.4
   H2O + 1,2-dioctadecanoyl-sn-glycerol 3-phosphate -> 1-octadecanoyl-sn-glycerol 3-phosphate + H+ + Octadecanoate (n-C18:0)  (periplasm)

89. Lysophospholipase L1 (2-acylglycerophosphotidate, n-C18:0) (periplasm), EC 3.1.1.5
   1-octadecanoyl-sn-glycerol 3-phosphate + H2O -> Glycerol 3-phosphate + H+ + Octadecanoate (n-C18:0)  (periplasm)

90. Phospholipase A1 (phosphatidylglycerol, n-C18:0) (periplasm)
   H2O + Phosphatidylglycerol (dioctadecanoyl, n-C18:0) -> 2-Acyl-sn-glycero-3-phosphoglycerol (n-C18:0) + H+ + Octadecanoate (n-C18:0)  (periplasm)

91. Cardiolipin synthase (periplasmic, n-C18:1)
   2 Phosphatidylglycerol (dioctadec-11-enoyl, n-C18:1) <-> Cardiolipin (tetraoctadec-11-enoyl, n-C18:1) + Glycerol  (periplasm)
   Genes: WP_014133689.1

92. Cardiolipin hydrolase (periplasm, n-C18:1)
   Cardiolipin (tetraoctadec-11-enoyl, n-C18:1) + H2O -> H+ + 1,2-dioctadec-11-enoyl-sn-glycerol 3-phosphate + Phosphatidylglycerol (dioctadec-11-enoyl, n-C18:1)  (periplasm)

93. Phosphatidate phosphatase (periplasmic, n-C18:1)
   H2O + 1,2-dioctadec-11-enoyl-sn-glycerol 3-phosphate -> 1,2-Diacyl-sn-glycerol (dioctadec-11-enoyl, n-C18:1) + Phosphate  (periplasm)

94. Phospholipase A2 (phosphatidate, n-C18:1) (periplasm)
   H2O + 1,2-dioctadec-11-enoyl-sn-glycerol 3-phosphate -> 1-octadec-11-enoyl-sn-glycerol 3-phosphate + H+ + Octadecenoate (n-C18:1)  (periplasm)

95. Lysophospholipase L1 (2-acylglycerophosphotidate, n-C18:1) (periplasm)
   1-octadec-11-enoyl-sn-glycerol 3-phosphate + H2O -> Glycerol 3-phosphate + H+ + Octadecenoate (n-C18:1)  (periplasm)

96. Phospholipase A1 (phosphatidylglycerol, n-C18:1) (periplasm)
   H2O + Phosphatidylglycerol (dioctadec-11-enoyl, n-C18:1) -> 2-Acyl-sn-glycero-3-phosphoglycerol (n-C18:1) + H+ + Octadecenoate (n-C18:1)  (periplasm)

97. Phosphatidylglycerol phosphate phosphatase (periplasm, n-C14:0)
   H2O + Phosphatidylglycerophosphate (ditetradecanoyl, n-C14:0) -> Phosphatidylglycerol (ditetradecanoyl, n-C14:0) + Phosphate  (periplasm)

98. Phosphatidylglycerol phosphate phosphatase (periplasm, n-C14:1)
   H2O + Phosphatidylglycerophosphate (ditetradec-7-enoyl, n-C14:1) -> Phosphatidylglycerol (ditetradec-7-enoyl, n-C14:1) + Phosphate  (periplasm)

99. Phosphatidylglycerol phosphate phosphatase (periplasm, n-C16:0), EC 3.1.3.27
   H2O + Phosphatidylglycerophosphate (dihexadecanoyl, n-C16:0) -> Phosphatidylglycerol (dihexadecanoyl, n-C16:0) + Phosphate  (periplasm)

100. Phosphatidylglycerol phosphate phosphatase (periplasm, n-C16:1), EC 3.1.3.27
   H2O + Phosphatidylglycerophosphate (dihexadec-9-enoyl, n-C16:1) -> Phosphatidylglycerol (dihexadec-9-enoyl, n-C16:1) + Phosphate  (periplasm)

101. Phosphatidylglycerol phosphate phosphatase (periplasm, n-C18:0), EC 3.1.3.27
   H2O + Phosphatidylglycerophosphate (dioctadecanoyl, n-C18:0) -> Phosphatidylglycerol (dioctadecanoyl, n-C18:0) + Phosphate  (periplasm)

102. Phosphatidylglycerol phosphate phosphatase (periplasm, n-C18:1), EC 3.1.3.27
   H2O + Phosphatidylglycerophosphate (dioctadec-11-enoyl, n-C18:1) -> Phosphatidylglycerol (dioctadec-11-enoyl, n-C18:1) + Phosphate  (periplasm)

103. Phospholipase A1 (phosphatidylethanolamine, n-C12:0) (periplasm)
   H2O + Phosphatidylethanolamine (didodecanoyl, n-C12:0) -> 2-Acyl-sn-glycero-3-phosphoethanolamine (n-C12:0) + Dodecanoate (n-C12:0) + H+  (periplasm)

104. Phospholipase A1 (phosphatidylethanolamine, n-C14:0) (periplasm)
   H2O + Phosphatidylethanolamine (ditetradecanoyl, n-C14:0) -> 2-Acyl-sn-glycero-3-phosphoethanolamine (n-C14:0) + H+ + Tetradecanoate (n-C14:0)  (periplasm)

105. Phospholipase A1 (phosphatidylethanolamine, n-C14:1) (periplasm)
   H2O + Phosphatidylethanolamine (ditetradec-7-enoyl, n-C14:1) -> 2-Acyl-sn-glycero-3-phosphoethanolamine (n-C14:1) + H+ + Tetradecenoate (n-C14:1)  (periplasm)

106. Phospholipase A1 (phosphatidylethanolamine, n-C16:0) (periplasm), EC 3.1.1.32
   H2O + Phosphatidylethanolamine (dihexadecanoyl, n-C16:0) -> 2-Acyl-sn-glycero-3-phosphoethanolamine (n-C16:0) + H+ + Hexadecanoate (n-C16:0)  (periplasm)

107. Phospholipase A1 (phosphatidylethanolamine, n-C16:1) (periplasm)
   H2O + Phosphatidylethanolamine (dihexadec-9enoyl, n-C16:1) -> 2-Acyl-sn-glycero-3-phosphoethanolamine (n-C16:1) + H+ + Hexadecenoate (n-C16:1)  (periplasm)

108. Phospholipase A1 (phosphatidylethanolamine, n-C18:0) (periplasm), EC 3.1.1.32
   H2O + Phosphatidylethanolamine (dioctadecanoyl, n-C18:0) -> 2-Acyl-sn-glycero-3-phosphoethanolamine (n-C18:0) + H+ + Octadecanoate (n-C18:0)  (periplasm)

109. Phospholipase A1 (phosphatidylethanolamine, n-C18:1) (periplasm)
   H2O + Phosphatidylethanolamine (dioctadec-11-enoyl, n-C18:1) -> 2-Acyl-sn-glycero-3-phosphoethanolamine (n-C18:1) + H+ + Octadecenoate (n-C18:1)  (periplasm)